Pathway: Ascorbate and aldarate metabolism - Saccharolobus shibatae
KEGG pathway sshi00053
Organism: Saccharolobus shibatae (Prokaryotes > Archaea > Thermoproteota > Saccharolobus)
Derived from the reference map by orthology, which does not show that the pathway is active here.
Class: Metabolism > Carbohydrate metabolism

## Reactions
UDP-glucose => UDP-glucuronate. UDP-glucose + H2O + 2 NAD+ <=> UDP-glucuronate + 2 NADH + 2 H+ (R00286, EC 1.1.1.22). Catalysed by UDPglucose 6-dehydrogenase: J5U23_01446, J5U23_01518.
beta-D-Glucuronoside => D-Glucuronate. H2O + beta-D-Glucuronoside <=> D-Glucuronate + Alcohol (R01478, EC 3.2.1.31). Catalysed by beta-glucuronidase: J5U23_00448.
D-Glucarate <=> 5-Dehydro-4-deoxy-D-glucarate. D-Glucarate <=> 5-Dehydro-4-deoxy-D-glucarate + H2O (R02752, EC 4.2.1.40). Catalysed by glucarate dehydratase: J5U23_00477.
2,5-Dioxopentanoate <=> 2-Oxoglutarate. 2,5-Dioxopentanoate + NADP+ + H2O <=> 2-Oxoglutarate + NADPH + H+ (R00264, EC 1.2.1.26). Catalysed by 2,5-dioxopentanoate dehydrogenase: J5U23_00367.
D-Glucarate <=> 2-Dehydro-3-deoxy-D-glucarate. D-Glucarate <=> 2-Dehydro-3-deoxy-D-glucarate + H2O (R08056, EC 4.2.1.40). Catalysed by glucarate dehydratase: J5U23_00477.
D-Arabinonate <=> 2-Dehydro-3-deoxy-D-xylonate. D-Arabinonate <=> 2-Dehydro-3-deoxy-D-xylonate + H2O (R03032, EC 4.2.1.5). Catalysed by D-arabinonate dehydratase: J5U23_00362.
2-Dehydro-3-deoxy-D-xylonate <=> 2,5-Dioxopentanoate. 2-Dehydro-3-deoxy-D-xylonate <=> 2,5-Dioxopentanoate + H2O (R09186, EC 4.2.1.141). Catalysed by 2-dehydro-3-deoxy-D-arabinonate dehydratase: J5U23_00366.
D-Arabinose <=> D-Arabinono-1,4-lactone. D-Arabinose + NADP+ <=> D-Arabinono-1,4-lactone + NADPH + H+ (R01575, EC 1.1.1.427). Catalysed by D-arabinose 1-dehydrogenase (NADP+): J5U23_01598.
